Organism: Crassostrea virginica. Proteins placed by automatic annotation (unreviewed entries).

Member: aldose 1-epimerase (EC 5.1.3.3). Genes: LOC111128136 (A0A8B8DP10), LOC111129194 (A0A8B8DVW5), LOC111131530 (A0A8B8E2Q9), LOC111131531 (A0A8B8E563), LOC111135159 (A0A8B8EJ31)
  alpha-D-glucose = beta-D-glucose [RHEA:10264]
  alpha-D-galactose = beta-D-galactose [RHEA:28675]
Member: UDP-glucose--hexose-1-phosphate uridylyltransferase (EC 2.7.7.12). Genes: LOC111128700 (A0A8B8DQT7), LOC111128748 (A0A8B8DRX0)
  alpha-D-galactose 1-phosphate + UDP-alpha-D-glucose = alpha-D-glucose 1-phosphate + UDP-alpha-D-galactose [RHEA:13989]
Member: UDP-glucose 4-epimerase (EC 5.1.3.2); UDP-N-acetylglucosamine 4-epimerase (EC 5.1.3.7). Genes: LOC111122398 (A0A8B8CXB6)
  UDP-alpha-D-glucose = UDP-alpha-D-galactose [RHEA:22168]
  UDP-N-acetyl-alpha-D-glucosamine = UDP-N-acetyl-alpha-D-galactosamine [RHEA:20517]
Member: aldose 1-epimerase (EC 5.1.3.3). Genes: LOC111128311 (A0A8B8DPD5)
  alpha-D-galactose = beta-D-galactose [RHEA:28675]

Pathway: galactose metabolism (carbohydrate metabolism) in Crassostrea virginica.
